IMP biosynthesis via de novo pathway in Agrobacterium fabrum str. C58

Class: Purine metabolism. Proteins placed by automatic annotation (unreviewed entries).

Sub-pathway: N(1)-(5-phospho-D-ribosyl)glycinamide from 5-phospho-alpha-D-ribose 1-diphosphate
Step 1 of 2: amidophosphoribosyltransferase (EC 2.4.2.14). Genes: purF (Atu1075, A9CJI5)
  5-phospho-beta-D-ribosylamine + L-glutamate + diphosphate = 5-phospho-alpha-D-ribose 1-diphosphate + L-glutamine + H2O [RHEA:14905]

Sub-pathway: N(2)-formyl-N(1)-(5-phospho-D-ribosyl)glycinamide from N(1)-(5-phospho-D-ribosyl)glycinamide (10-formyl THF route)
Step 1 of 1: phosphoribosylglycinamide formyltransferase 1 (EC 2.1.2.2). Genes: purN (Atu1140, Q7CZW4)
  N(1)-(5-phospho-beta-D-ribosyl)glycinamide + (6R)-10-formyltetrahydrofolate = N(2)-formyl-N(1)-(5-phospho-beta-D-ribosyl)glycinamide + (6S)-5,6,7,8-tetrahydrofolate + H(+) [RHEA:15053]

Sub-pathway: 5-amino-1-(5-phospho-D-ribosyl)imidazole from N(2)-formyl-N(1)-(5-phospho-D-ribosyl)glycinamide
Step 1 of 2: phosphoribosylformylglycinamidine synthase (EC 6.3.5.3). Genes: purS (Atu1844, Q8UEB6)
  N(2)-formyl-N(1)-(5-phospho-beta-D-ribosyl)glycinamide + L-glutamine + ATP + H2O = 2-formamido-N(1)-(5-O-phospho-beta-D-ribosyl)acetamidine + L-glutamate + ADP + phosphate + H(+) [RHEA:17129]
Step 1 of 2: phosphoribosylformylglycinamidine synthase (EC 6.3.5.3); glutaminase (EC 3.5.1.2). Genes: purQ (Atu1845, A9CIJ8)
  N(2)-formyl-N(1)-(5-phospho-beta-D-ribosyl)glycinamide + L-glutamine + ATP + H2O = 2-formamido-N(1)-(5-O-phospho-beta-D-ribosyl)acetamidine + L-glutamate + ADP + phosphate + H(+) [RHEA:17129]
  L-glutamine + H2O = L-glutamate + NH4(+) [RHEA:15889]

Sub-pathway: 5-amino-1-(5-phospho-D-ribosyl)imidazole-4-carboxylate from 5-amino-1-(5-phospho-D-ribosyl)imidazole (N5-CAIR route)
Step 1 of 2: 5-(carboxyamino)imidazole ribonucleotide synthase (EC 6.3.4.18). Genes: purK (Atu3755, Q7CT83)
  5-amino-1-(5-phospho-beta-D-ribosyl)imidazole + hydrogencarbonate + ATP = 5-carboxyamino-1-(5-phospho-D-ribosyl)imidazole + ADP + phosphate + 2 H(+) [RHEA:19317]
Step 2 of 2: 5-(carboxyamino)imidazole ribonucleotide mutase (EC 5.4.99.18). Genes: purE (Atu3754, A9CFL8)
  5-carboxyamino-1-(5-phospho-D-ribosyl)imidazole + H(+) = 5-amino-1-(5-phospho-D-ribosyl)imidazole-4-carboxylate [RHEA:13193]

Sub-pathway: 5-amino-1-(5-phospho-D-ribosyl)imidazole-4-carboxamide from 5-amino-1-(5-phospho-D-ribosyl)imidazole-4-carboxylate
Step 2 of 2: adenylosuccinate lyase (EC 4.3.2.2). Genes: purB (Atu1841, A9CIJ9)
  N(6)-(1,2-dicarboxyethyl)-AMP = fumarate + AMP [RHEA:16853]
  (2S)-2-[5-amino-1-(5-phospho-beta-D-ribosyl)imidazole-4-carboxamido]succinate = 5-amino-1-(5-phospho-beta-D-ribosyl)imidazole-4-carboxamide + fumarate [RHEA:23920]

Sub-pathway: formate from 10-formyl-5,6,7,8-tetrahydrofolate
Step 1 of 1: formyltetrahydrofolate deformylase (EC 3.5.1.10). Genes: purU (Atu4231, A9CG96), purU (Atu4315, A9CGF1), purU (Atu2464, A9CHT2)
  (6R)-10-formyltetrahydrofolate + H2O = (6S)-5,6,7,8-tetrahydrofolate + formate + H(+) [RHEA:19833]
